Tropane, piperidine and pyridine alkaloid biosynthesis - Manihot esculenta (cassava)
KEGG pathway mesc00960
Organism: Manihot esculenta (cassava) (Eukaryotes > Plants > Eudicots > Spurge family)
Genes are placed on KEGG's reference pathway by orthology. The organism may not use every step.
Class: Metabolism > Biosynthesis of other secondary metabolites

Reactions
- Cadaverine => 5-Aminopentanal. Cadaverine + H2O + Oxygen <=> 5-Aminopentanal + Ammonia + Hydrogen peroxide (R06740, EC 1.4.3.21). Catalysed by primary-amine oxidase: 110599894, 110610728, 110609489, 110628926, 110628686, 110601188, 110602601, 110617532.
- L-Phenylalanine <=> Phenylpyruvate. L-Phenylalanine + 2-Oxoglutarate <=> Phenylpyruvate + L-Glutamate (R00694, EC 2.6.1.1, 2.6.1.5, 2.6.1.9). Catalysed by aspartate aminotransferase, chloroplastic: 110604109; tyrosine aminotransferase: 110612621, 110629029, 110627904, 110629311, 110611399; histidinol-phosphate aminotransferase: 110608558; aspartate aminotransferase, cytoplasmic: 110611740, 110612445, 110612244; aspartate aminotransferase, mitochondrial: 110621625, 110600771; bifunctional aspartate aminotransferase and glutamate/aspartate-prephenate aminotransferase: 110628459.
- N-Methylputrescine => 1-Methylpyrrolinium. N-Methylputrescine + Oxygen + H+ <=> 1-Methylpyrrolinium + Hydrogen peroxide + Ammonia (R04027, EC 1.4.3.21). Catalysed by primary-amine oxidase: 110599894, 110610728, 110609489, 110628926, 110628686, 110601188, 110602601, 110617532.
- Tropinone => Tropine. Tropine + NADP+ <=> Tropinone + NADPH + H+ (R02832, EC 1.1.1.206). Catalysed by tropinone reductase I: 110621405, 110624586, 110622329, 110619462, 110620553, 110620605, 110625324, 110618770, 110619821, 122724677, 110619937.

Other genes on the map
- 110612862: chalcone synthase 2 [K00660; EC 2.3.1.74]
- 110625592: chalcone synthase 2 [K00660; EC 2.3.1.74]
- 110625602: chalcone synthase 3 [K00660; EC 2.3.1.74]
- 110625882: chalcone synthase 3 isoform X1 [K00660; EC 2.3.1.74]
- 110625883: chalcone synthase [K00660; EC 2.3.1.74]
- 110626048: chalcone synthase 3 [K00660; EC 2.3.1.74]
- 110612286: chalcone synthase 1 [K00660; EC 2.3.1.74]
